One subsystem of 2697499.4 (emmamglass/ProbioticsAndWomensHealth), a genome-scale metabolic model of Dietzia massiliensis: 10 reactions and 18 genes.
The model file names no subsystems; reactions are grouped by the subsystem or pathway that their identifiers have in BiGG, VMH, KEGG or MetaCyc, so a group may be only a fragment of its pathway.
Identifiers like mvq:MYVA_1393 are KEGG genes, often of other species, which seem to stand in for this genome's matching genes.

reaction | equation | compartment | EC | gene rule | PMID
Indole Acetamide Hydrolase | Indole-3-acetamide + H2O → Indoleacetate + NH3 | cytosol | 3.5.1.4 | mvq:MYVA_1393 or dit:C3V38_13565 or lagg:B0E33_10030 or dit:C3V38_01200 or dlu:A6035_03035 or fbt:D770_25305 | -
Indole-3-acetaldehyde:NAD+ oxidoreductase | Indoleacetaldehyde + H2O + NAD ⇌ NADH + 2 H+ + Indoleacetate | cytosol | 1.2.1.3 | dit:C3V38_04240 or sld:T261_0279 or lkm:EFP84_06865 | -
5-Hydroxyindoleacetaldehyde:NAD+ oxidoreductase | 5-Hydroxyindoleacetaldehyde + H2O + NAD ⇌ 5-Hydroxyindoleacetate + NADH + 2 H+ | cytosol | 1.2.1.3 | dit:C3V38_04240 or sld:T261_0279 or lkm:EFP84_06865 | -
3-Hydroxy-L-kynurenine hydrolase | 3-Hydroxy-L-kynurenine + H2O → L-Alanine + H+ + 3-Hydroxyanthranilate | cytosol | 3.7.1.3 | sxi:SXIM_28820 | -
Hydorogen-peroxide:hydrogen-peroxide oxidoreductase | 2 3-Hydroxyanthranilate + 4 O2 → 2 O2- + Cinnavalininate + 2 H2O2 + 2 H+ | cytosol | 1.11.1.21, 1.11.1.6 | rsa:RSal33209_0845 or dit:C3V38_06765 or dlu:A6035_14525 or dit:C3V38_08425 | -
L-Kynurenine hydrolase | L-Kynurenine + H2O → L-Alanine + H+ + Anthranilate | cytosol | 3.7.1.3 | sxi:SXIM_28820 | -
2-Aminomuconate Aminohydrolase | o-Aminomuconate + H2O → NH3 + 4-Oxalocrotonate | cytosol | 3.5.99.5 | sufl:FIL70_14010 | -
2-Oxoadipate Dehydrogenase Complex | NAD + CoA + 2-Oxoadipate ⇌ Glutaryl-CoA + NADH + CO2 | cytosol | 1.2.4.2, 1.8.1.4, 2.3.1.61 | cdi:DIP1002 | -
L-tryptophan:oxygen 2,3-oxidoreductase (decyclizing) | O2 + L-Tryptophan → N-Formylkynurenine | cytosol | 1.13.11.11, 1.13.11.52 | salb:XNR_5880 or smar:SM39_2497 | -
Formylkynurenine hydrolase | N-Formylkynurenine + H2O → Formylanthranilate + L-Alanine + H+ | cytosol | 3.7.1.3 | sxi:SXIM_28820 | -

Subsystem: Tryptophan metabolism